Corynebacterium pseudotuberculosis 133
======================================

Carbohydrate-active enzymes of this genome, by CAZy family (locus or protein name [GenBank protein]).
Taxonomy ID: 1719
Lineage: cellular organisms; Bacteria; Bacillati; Actinomycetota; Actinomycetes; Mycobacteriales; Corynebacteriaceae; Corynebacterium
Glycoside Hydrolases (GH) in 17 proteins; GlycosylTransferases (GT) in 26 proteins; Carbohydrate Esterases (CE) in 5 proteins; Carbohydrate-Binding Modules (CBM) in 3 proteins

GH3
  CpOVI133_03360 [QGZ21055.1]
GH13
  CpOVI133_00235 [QGZ20508.1]
  CpOVI133_08830 [QGZ22027.1]
GH15
  CpOVI133_10240 [QGZ22282.1]
GH25
  CpOVI133_00330 [QGZ20526.1]
GH32
  CpOVI133_09195 [QGZ22097.1]
GH33
  CpOVI133_01960 [QGZ20810.1]
GH76
  CpOVI133_03720 [QGZ21113.1]
GH77
  CpOVI133_07505 (MalQ) [QGZ21796.1]
GH183
  CpOVI133_00985 [QGZ20637.1]
GHnc
  CpOVI133_09565 [QGZ22166.1]
  CpOVI133_09720 [QGZ22193.1]
  CpOVI133_10145 [QGZ22268.1]
  CpOVI133_10050 [QGZ22250.1]
GT2
  CpOVI133_04895 [QGZ21322.1]
  CpOVI133_02520 [QGZ20910.1]
  CpOVI133_03225 [QGZ21032.1]
  CpOVI133_00550 [QGZ20565.1]
GT4
  CpOVI133_05725 [QGZ21481.1]
  CpOVI133_03330 [QGZ21051.1]
  CpOVI133_01310 (MshA) [QGZ20694.1]
  CpOVI133_09185 (GlgA) [QGZ22096.1]
  CpOVI133_06915 [QGZ21692.1]
GT20
  CpOVI133_04260 [QGZ21214.1]
GT28
  CpOVI133_06795 (MurG) [QGZ21670.1]
GT35
  CpOVI133_06565 (GlgP) [QGZ21626.1]
GT39
  CpOVI133_09755 [QGZ22200.1]
GT51
  CpOVI133_10280 [QGZ22290.1]
  CpOVI133_01025 [QGZ20643.1]
GT53
  CpOVI133_00505 [QGZ20557.1]
GT81
  CpOVI133_09215 [QGZ22101.1]
GT85
  CpOVI133_00510 [QGZ20558.1]
GT87
  CpOVI133_03250 [QGZ21037.1]
  CpOVI133_03935 [QGZ21152.1]
  CpOVI133_03035 [QGZ22383.1]
GT89
  CpOVI133_03240 [QGZ21035.1]
GT119
  CpOVI133_06800 [QGZ21671.1]
  CpOVI133_00175 [QGZ20498.1]
GTnc
  CpOVI133_00860 [QGZ20615.1]
  CpOVI133_05800 [QGZ21488.1]
CE1
  CpOVI133_03255 [QGZ21038.1]
  CpOVI133_03245 [QGZ21036.1]
CE9
  CpOVI133_10390 [QGZ22312.1]
CE14
  CpOVI133_09510 (McA) [QGZ22156.1]
  CpOVI133_09280 (MshB) [QGZ22113.1]
CBM48+GH13
  CpOVI133_06665 (GlgX) [QGZ21646.1]
  CpOVI133_09610 (PulA) [QGZ22174.1]
  CpOVI133_08835 (GlgB) [QGZ22028.1]